Fructose and mannose metabolism - Gordonia alkanivorans
KEGG pathway gav00051
Organism: Gordonia alkanivorans (Prokaryotes > Bacteria > Actinomycetota > Gordonia)
Derived from the reference map by orthology, which does not show that the pathway is active here.
Class: Metabolism > Carbohydrate metabolism

GDP-Man biosynthesis, Fru-6P => GDP-Man (module M01000, complete in this genome):
1. D-Fructose 6-phosphate <=> D-Mannose 6-phosphate. D-Mannose 6-phosphate <=> D-Fructose 6-phosphate (R00772, EC 5.3.1.8). Catalysed by mannose-6-phosphate isomerase: manA (C5O27_11035).
2. D-Mannose 6-phosphate <=> D-Mannose 1-phosphate (R01818, EC 5.4.2.8). Catalysed by phosphomannomutase: C5O27_15240.
3. D-Mannose 1-phosphate => GDP-mannose. GTP + D-Mannose 1-phosphate <=> Diphosphate + GDP-mannose (R00885, EC 2.7.7.13). Catalysed by mannose-1-phosphate guanylyltransferase: C5O27_18685.

Further reactions:
* GDP-mannose => GDP-4-dehydro-6-deoxy-D-mannose. GDP-mannose <=> GDP-4-dehydro-6-deoxy-D-mannose + H2O (R00888, EC 4.2.1.47). Catalysed by GDPmannose 4,6-dehydratase: C5O27_22290, C5O27_22295.
* D-Fructose => D-Fructose 6-phosphate. ATP + D-Fructose <=> ADP + D-Fructose 6-phosphate (R00760, EC 2.7.1.4). Catalysed by fructokinase: C5O27_21250.
* D-Fructose 6-phosphate => D-Fructose 1,6-bisphosphate. ATP + D-Fructose 6-phosphate <=> ADP + D-Fructose 1,6-bisphosphate (R00756, EC 2.7.1.11). Catalysed by 6-phosphofructokinase 2: C5O27_16065; ATP-dependent phosphofructokinase / diphosphate-dependent phosphofructokinase: C5O27_11290.
* D-Fructose 1,6-bisphosphate => D-Fructose 6-phosphate. D-Fructose 1,6-bisphosphate + H2O <=> D-Fructose 6-phosphate + Orthophosphate (R00762, EC 3.1.3.11). Catalysed by fructose-1,6-bisphosphatase II: glpX (C5O27_19535).
* D-Fructose 6-phosphate <=> D-Fructose 1,6-bisphosphate. Diphosphate + D-Fructose 6-phosphate <=> Orthophosphate + D-Fructose 1,6-bisphosphate (R00764, EC 2.7.1.90). Catalysed by ATP-dependent phosphofructokinase / diphosphate-dependent phosphofructokinase: C5O27_11290.
* D-Fructose 1,6-bisphosphate <=> D-Glyceraldehyde 3-phosphate. D-Fructose 1,6-bisphosphate <=> Glycerone phosphate + D-Glyceraldehyde 3-phosphate (R01068, EC 4.1.2.13). Catalysed by fructose-bisphosphate aldolase, class II: C5O27_07740.
* D-Glyceraldehyde 3-phosphate <=> Glycerone phosphate (R01015, EC 5.3.1.1). Catalysed by triosephosphate isomerase (TIM): C5O27_14620.
* D-Fructose 1-phosphate <=> Glycerone phosphate + D-Glyceraldehyde (R02568, EC 4.1.2.13). Catalysed by fructose-bisphosphate aldolase, class II: C5O27_07740.
* D-Fructose 1-phosphate => D-Fructose 1,6-bisphosphate. ATP + D-Fructose 1-phosphate <=> ADP + D-Fructose 1,6-bisphosphate (R13203, EC 2.7.1.56). Catalysed by 1-phosphofructokinase: pfkB (C5O27_13855).
* D-Fructose => D-Fructose 1-phosphate. Protein N(pi)-phospho-L-histidine + D-Fructose <=> Protein histidine + D-Fructose 1-phosphate (R03232, EC 2.7.1.202). Catalysed by fructose PTS system EIIBC or EIIC component: C5O27_13850.
* 1,4-beta-D-Mannan => D-Mannose. 1,4-beta-D-Mannan + (n-1) H2O <=> n D-Mannose (R01332, EC 3.2.1.78). Catalysed by mannan endo-1,4-beta-mannosidase: C5O27_12875; mannan endo-1,4-beta-mannosidase: C5O27_00495.
* D-Allose 6-phosphate <=> D-Allulose 6-phosphate (R09030, EC 5.3.1.6). Catalysed by ribose 5-phosphate isomerase B: C5O27_12980.

Compounds on the reference map, across all species:
D-Fructose 6-phosphate; D-Fructose; GDP-mannose; Glycerone phosphate; D-Glyceraldehyde 3-phosphate; D-Mannose; (S)-Lactate; L-Sorbose; alpha-D-Glucose; D-Mannose 6-phosphate; GDP-L-fucose; D-Fructose 1,6-bisphosphate; Mannitol; (S)-Lactaldehyde; Mannan; L-Rhamnose; D-Glyceraldehyde; D-Mannose 1-phosphate; D-Mannitol 1-phosphate; beta-D-Fructose 2,6-bisphosphate; D-Sorbitol; L-Rhamnulose; GDP-D-mannuronate; L-Fucose; D-Fructose 1-phosphate; Sorbitol 6-phosphate; L-Fuculose 1-phosphate; L-Rhamnulose 1-phosphate; GDP-4-dehydro-6-deoxy-D-mannose; Fructan; D-Allose; L-Fuconate; L-Fuculose; (Alginate)n; L-Rhamnonate; L-Rhamnofuranose; 1,4-beta-D-Mannan; Sorbose 1-phosphate; D-Allose 6-phosphate; GDP-6-deoxy-D-talose; L-Fucose 1-phosphate; L-Rhamnono-1,4-lactone; GDP-6-deoxy-D-mannose; beta-D-Fructose 2-phosphate; 2-Dehydro-3-deoxy-L-fuconate; 2-Dehydro-3-deoxy-L-rhamnonate; (beta-D-Mannuronate)n; Oligouronide with 4-deoxy-alpha-L-erythro-hex-4-enopyranuronosyl group; ADP-mannose; 2-(alpha-D-Mannosyl)-3-phosphoglycerate; 2-O-(alpha-D-Mannosyl)-D-glycerate; L-Fucono-1,5-lactone; D-Allulose 6-phosphate; 2,4-Diketo-3-deoxy-L-fuconate; beta-L-Fucopyranose

Modules complete in this genome:
* GDP-Man biosynthesis, Fru-6P => GDP-Man (M01000)

Related pathways:
* Glycolysis / Gluconeogenesis; Galactose metabolism; Ascorbate and aldarate metabolism; Amino sugar and nucleotide sugar metabolism; Pyruvate metabolism
